Methylglyoxal Metabolism in Bizionia argentinensis JUB59
Subsystem of EMBL GEMs Bizionia argentinensis JUB59, a genome-scale metabolic model of Bizionia argentinensis JUB59. It holds 3 reactions and 3 genes.
The model file names no subsystems; reactions are grouped by the subsystem or pathway that their identifiers have in BiGG, VMH, KEGG or MetaCyc, so a group may be only a fragment of its pathway.

- H2O + (R)-S-Lactoylglutathione -> Reduced glutathione + H+ + D-Lactate in the cytosol. Hydroxyacylglutathione hydrolase (EC 3.1.2.6), encoded by WP_008637266.1.
- Dihydroxyacetone phosphate -> Methylglyoxal + Phosphate in the cytosol. Methylglyoxal synthase (EC 4.2.3.3), encoded by WP_008634221.1 (can also be spontaneous).
- H+ + Methylglyoxal + NADPH -> Acetol + NADP+ in the cytosol. Aldose reductase (methylglyoxal) (EC 1.1.1.-), encoded by WP_008639572.1.